Pathway: Novobiocin biosynthesis - Bacillus tropicus
KEGG pathway btro00401
Organism: Bacillus tropicus (Prokaryotes > Bacteria > Bacilli > Bacillus)
Genes are placed on KEGG's reference pathway by orthology. The organism may not use every step.
Only part of this genome's gene assignments is listed here.
Class: Metabolism > Biosynthesis of other secondary metabolites

## Reactions
- L-Tyrosine <=> 3-(4-Hydroxyphenyl)pyruvate. L-Tyrosine + 2-Oxoglutarate <=> 3-(4-Hydroxyphenyl)pyruvate + L-Glutamate (R00734, EC 2.6.1.1, 2.6.1.9). Catalysed by aspartate aminotransferase: aspB (FJR70_00455); histidinol-phosphate aminotransferase: hisC (FJR70_00310), hisC (FJR70_04375).
- Prephenate => 3-(4-Hydroxyphenyl)pyruvate. Prephenate + NAD+ <=> 3-(4-Hydroxyphenyl)pyruvate + CO2 + NADH + H+ (R01728, EC 1.3.1.12). Catalysed by prephenate dehydrogenase: tyrA (FJR70_04380).
